Nucleotides and nucleic acids in Streptococcus caballi DSM 19004
Subsystem of EMBL GEMs Streptococcus caballi DSM 19004, a genome-scale metabolic model of Streptococcus caballi DSM 19004. It holds 11 reactions and 4 genes.
The model file names no subsystems; reactions are grouped by the subsystem or pathway that their identifiers have in BiGG, VMH, KEGG or MetaCyc, so a group may be only a fragment of its pathway.

- H2O + 3'-AMP -> Adenosine + Phosphate in the cytosol. 3  nucleotidase  3  AMP (EC 3.1.3.6), encoded by WP_018363979.1.
- H2O + 3'-UMP -> Phosphate + Uridine in the cytosol. 3  nucleotidase  3  UMP (EC 3.1.3.6), encoded by WP_018363979.1.
- H2O + 3'-cmp -> Cytidine + Phosphate in the cytosol. 3  nucleotidase  3  cMP (EC 3.1.3.6), encoded by WP_018363979.1.
- H2O + 3'-GMP -> Guanosine + Phosphate in the cytosol. 3  nucleotidase  guanosine 3  phosphate (EC 3.1.3.6), encoded by WP_018363979.1.
- ATP + Deoxycytidine -> ADP + DCMP + H+ in the cytosol. Deoxycytidine kinase (EC 2.7.1.145, 2.7.1.213, 2.7.1.74), encoded by WP_018363710.1.
- GTP + NAD+ -> GDP + H+ + NADP+ in the cytosol. NAD kinase  GTP (EC 2.7.1.23), encoded by WP_018364745.1.
- DATP + NAD+ -> DADP + H+ + NADP+ in the cytosol. NAD kinase  dATP (EC 2.7.1.23), encoded by WP_018364745.1.
- DGTP + NAD+ -> DGDP + H+ + NADP+ in the cytosol. NAD kinase  dGTP (EC 2.7.1.23), encoded by WP_018364745.1.
- DCTP + NAD+ -> DCDP + H+ + NADP+ in the cytosol. NAD kinase  dCTP (EC 2.7.1.23), encoded by WP_018364745.1.
- DTTP + NAD+ -> DTDP + H+ + NADP+ in the cytosol. NAD kinase  dTTP (EC 2.7.1.23), encoded by WP_018364745.1.
- ATP + 2-(Formamido)-N1-(5-phospho-D-ribosyl)acetamidine -> ADP + 5-amino-1-(5-phospho-D-ribosyl)imidazole + H+ + Phosphate in the cytosol. Phosphoribosylaminoimidazole synthetase (EC 6.3.3.1), encoded by WP_018363850.1.